MapMan bin: Cell cycle organisation > DNA replication > initiation > GINS DNA replication fork maintenance complex > component PSF1
Species: Musa acuminata
Database: MapMan bin assignment (PLAZA 5.0)
Identifier: 13.2.2.5.1
Parent bin: Cell cycle organisation > DNA replication > initiation > GINS DNA replication fork maintenance complex

Genes assigned to this bin (2):
- Ma05_g04440
- Ma09_g13080
